Pentose phosphate pathway in Eubacterium saphenum ATCC 49989
Subsystem of AGORA2 Eubacterium saphenum ATCC 49989, a genome-scale metabolic model of Eubacterium saphenum ATCC 49989, version 2.01. It holds 8 reactions and 7 genes.

- alpha-D-Ribose 1-phosphate <=> alpha-D-Ribose 5-phosphate in the cytosol. Phosphopentomutase (EC 5.4.2.-, 5.4.2.2, 5.4.2.7), encoded by g.2572.peg.244. MetaNetX MNXR103115.
- ATP + alpha-D-Ribose 5-phosphate <=> AMP + H+ + 5-Phospho-alpha-D-ribose 1-diphosphate in the cytosol. Phosphoribosylpyrophosphate Synthetase (EC 2.7.6.1), encoded by g.2572.peg.796. MetaNetX MNXR103215.
- alpha-D-Ribose 5-phosphate + D-xylulose 5-phosphate(2-) <=> Glyceraldehyde 3-phosphate + Sedoheptulose 7-phosphate in the cytosol. Transketolase (EC 2.2.1.1), encoded by 592031.3.177_44.peg or 592031.3.178_43.peg. MetaNetX MNXR104868.
- D-Erythrose 4-phosphate + D-xylulose 5-phosphate(2-) <=> D-Fructose 6-phosphate + Glyceraldehyde 3-phosphate in the cytosol. Transketolase (EC 2.2.1.1), encoded by 592031.3.177_44.peg or 592031.3.178_43.peg. KEGG R01830; MetaNetX MNXR104869.
- ATP + Sedoheptulose 7-phosphate => ADP + H+ + Sedoheptulose 1,7-bisphosphate in the cytosol. ATPSedoheptulose 7-phosphate 1-phosphotransferase (EC 2.7.1.11), encoded by g.2572.peg.446. MetaNetX MNXR4174.
- Sedoheptulose 1,7-bisphosphate <=> Dihydroxyacetone phosphate + D-Erythrose 4-phosphate in the cytosol. Sedoheptulose 1,7-bisphosphate D-glyceraldehyde-3-phosphate-lyase (EC 4.1.2.13), encoded by g.2572.peg.198. MetaNetX MNXR2186.
- D-ribulose 5-phosphate(2-) <=> D-xylulose 5-phosphate(2-) in the cytosol. Ribulose 5-Phosphate 3-Epimerase (EC 5.1.3.1), encoded by g.2572.peg.595. KEGG R01529; MetaNetX MNXR104083.
- 2-Deoxy-D-ribose 1-phosphate <=> 2-deoxy-D-ribose 5-phosphate(2-) in the cytosol. 2-Deoxy-D-Ribose 1-Phosphate 1, 5-Phosphomutase Ec:5.4.2.7, encoded by g.2572.peg.244. MetaNetX MNXR4396.

Genes: g.2572.peg.198, g.2572.peg.446, g.2572.peg.244, g.2572.peg.796, g.2572.peg.595, 592031.3.177_44.peg, 592031.3.178_43.peg